A KEGG organism pathway
Organism: Vibrio crassostreae (Prokaryotes > Bacteria > other Gammaproteobacteria > Vibrio)
Projected from a reference pathway through KEGG orthologs, so not all of it need apply to this organism.

## Reaction sequence 1
(1) L-Glutamate => N-Acetyl-L-glutamate. Acetyl-CoA + L-Glutamate <=> CoA + N-Acetyl-L-glutamate (R00259, EC 2.3.1.1). Catalysed by argininosuccinate lyase / amino-acid N-acetyltransferase: argH (IS519_11735); amino-acid N-acetyltransferase: argA (IS519_06875).
(2) N-Acetyl-L-glutamate => N-Acetyl-L-glutamate 5-phosphate. ATP + N-Acetyl-L-glutamate <=> ADP + N-Acetyl-L-glutamate 5-phosphate (R02649, EC 2.7.2.8). Catalysed by acetylglutamate kinase: argB (IS519_11725).
(3) N-Acetyl-L-glutamate 5-phosphate => N-Acetyl-L-glutamate 5-semialdehyde. N-Acetyl-L-glutamate 5-semialdehyde + Orthophosphate + NADP+ <=> N-Acetyl-L-glutamate 5-phosphate + NADPH + H+ (R03443, EC 1.2.1.38). Catalysed by N-acetyl-gamma-glutamyl-phosphate reductase: argC (IS519_11720).
(4) N-Acetyl-L-glutamate 5-semialdehyde => N-Acetylornithine. N-Acetylornithine + 2-Oxoglutarate <=> N-Acetyl-L-glutamate 5-semialdehyde + L-Glutamate (R02283, EC 2.6.1.11). Catalysed by acetylornithine/N-succinyldiaminopimelate aminotransferase: IS519_11840.
(5) N-Acetylornithine => L-Ornithine. N-Acetylornithine + H2O <=> Acetate + L-Ornithine (R00669, EC 3.5.1.16). Catalysed by acetylornithine deacetylase: argE (IS519_11715).

## Reaction sequence 2
(1) Carbamoyl phosphate + L-Ornithine => L-Citrulline. Carbamoyl phosphate + L-Ornithine <=> Orthophosphate + L-Citrulline (R01398, EC 2.1.3.3). Catalysed by ornithine carbamoyltransferase: IS519_11535, IS519_12415.
(2) L-Citrulline + L-Aspartate => N-(L-Arginino)succinate. ATP + L-Citrulline + L-Aspartate <=> AMP + Diphosphate + N-(L-Arginino)succinate (R01954, EC 6.3.4.5). Catalysed by argininosuccinate synthase: IS519_11730.
(3) N-(L-Arginino)succinate => L-Arginine + Fumarate. N-(L-Arginino)succinate <=> Fumarate + L-Arginine (R01086, EC 4.3.2.1). Catalysed by argininosuccinate lyase / amino-acid N-acetyltransferase: argH.

## Reaction sequence 3 (genes listed for only part of it)
(1) Ammonia => L-Glutamine. ATP + L-Glutamate + Ammonia <=> ADP + Orthophosphate + L-Glutamine (R00253, EC 6.3.1.2). Catalysed by glutamine synthetase: glnA (IS519_09835).
(2) L-Glutamine => Carbamoyl phosphate. 2 ATP + L-Glutamine + HCO3- + H2O <=> 2 ADP + Orthophosphate + L-Glutamate + Carbamoyl phosphate (R00575, EC 6.3.5.5). Catalysed by carbamoyl-phosphate synthase large subunit: carB (IS519_08015); carbamoyl-phosphate synthase small subunit: carA (IS519_08020).
(3) Carbamoyl phosphate => L-Citrulline. Reaction R01398 (IS519_11535, IS519_12415), as in step 1 of reaction sequence 2.
(4) L-Citrulline => N-(L-Arginino)succinate. Reaction R01954 (IS519_11730), as in step 2 of reaction sequence 2.
(5) N-(L-Arginino)succinate => L-Arginine. Reaction R01086 (argH), as in step 3 of reaction sequence 2.
(6) L-Arginine => CO2 + Ammonia. Reaction R13308. No gene is listed for this step.

## Further reactions
* N-Acetyl-L-citrulline => L-Citrulline. N-Acetyl-L-citrulline + H2O <=> Acetate + L-Citrulline (R09107, EC 3.5.1.16). Catalysed by acetylornithine deacetylase: argE.
* L-Glutamate <=> Ammonia. L-Glutamate + NAD+ + H2O <=> 2-Oxoglutarate + Ammonia + NADH + H+ (R00243, EC 1.4.1.2). Catalysed by glutamate dehydrogenase: IS519_01580.
* Ammonia <=> Carbamoyl phosphate. ATP + Ammonia + HCO3- <=> ADP + Carbamoyl phosphate + H2O (R00150, EC 2.7.2.2). Catalysed by carbamate kinase: IS519_17440, arcC (IS519_18090), arcC (IS519_11540).
* L-Arginine <=> L-Citrulline. L-Arginine + H2O <=> L-Citrulline + Ammonia (R00552, EC 3.5.3.6). Catalysed by arginine deiminase: arcA (IS519_11545), arcA (IS519_12420).
* L-Glutamine => Ammonia. L-Glutamine + H2O <=> L-Glutamate + Ammonia (R00256, EC 3.5.1.2, 6.3.5.5). Catalysed by glutaminase: glsB (IS519_12730); carbamoyl-phosphate synthase large subunit: carB; carbamoyl-phosphate synthase small subunit: carA.
* Urea => Ammonia + HCO3-. Urea + 2 H2O <=> HCO3- + 2 Ammonia (R13420, EC 3.5.1.5). Catalysed by urease subunit alpha: ureC (IS519_07295); urease subunit beta: IS519_07300; urease subunit gamma: ureA (IS519_07305).
* 2-Oxoglutarate => L-Glutamate. L-Alanine + 2-Oxoglutarate <=> Pyruvate + L-Glutamate (R00258, EC 2.6.1.2). Catalysed by alanine-synthesizing transaminase: IS519_05765.
* 2-Oxoglutarate => L-Glutamate. L-Aspartate + 2-Oxoglutarate <=> Oxaloacetate + L-Glutamate (R00355, EC 2.6.1.1). Catalysed by aspartate aminotransferase: IS519_21785.

Name of this pathway: Arginine biosynthesis - Vibrio crassostreae
KEGG pathway vcra00220
Class: Metabolism > Amino acid metabolism

## Modules complete in this genome
* Ornithine biosynthesis, glutamate => ornithine (M00028)
* Arginine biosynthesis, ornithine => arginine (M00844)
